Regulon: ORGLA01G0037700 targets (part 5 of 5)
Species: Oryza glaberrima
Database: PlantRegMap
Method: promoter motif matches that lie in conserved elements or pass the FunTFBS conservation filter

Targets with a motif in a conserved element, continued:
ORGLA07G0057400, ORGLA07G0057600, ORGLA07G0059400, ORGLA07G0059800, ORGLA07G0059900, ORGLA07G0060700, ORGLA07G0061400, ORGLA07G0062700, ORGLA07G0063000, ORGLA07G0064200, ORGLA07G0065900, ORGLA07G0066400, ORGLA07G0066500, ORGLA07G0073400, ORGLA07G0074100, ORGLA07G0075000, ORGLA07G0078100, ORGLA07G0079700, ORGLA07G0080300, ORGLA07G0083100, ORGLA07G0085800, ORGLA07G0086200, ORGLA07G0089800, ORGLA07G0090100, ORGLA07G0090200,
ORGLA07G0090600, ORGLA07G0091400, ORGLA07G0091600, ORGLA07G0091900, ORGLA07G0092500, ORGLA07G0093400, ORGLA07G0093700, ORGLA07G0095200, ORGLA07G0095700, ORGLA07G0096000, ORGLA07G0096100, ORGLA07G0096200, ORGLA07G0096800, ORGLA07G0098200, ORGLA07G0098300, ORGLA07G0099700, ORGLA07G0100200, ORGLA07G0100300, ORGLA07G0100400, ORGLA07G0101300, ORGLA07G0101500, ORGLA07G0101900, ORGLA07G0103300, ORGLA07G0104200, ORGLA07G0105400,
ORGLA07G0109800, ORGLA07G0110200, ORGLA07G0110400, ORGLA07G0112400, ORGLA07G0115700, ORGLA07G0116300, ORGLA07G0117000, ORGLA07G0117400, ORGLA07G0117500, ORGLA07G0117600, ORGLA07G0118900, ORGLA07G0119400, ORGLA07G0120000, ORGLA07G0120900, ORGLA07G0122500, ORGLA07G0123000, ORGLA07G0123200, ORGLA07G0123500, ORGLA07G0123800, ORGLA07G0125500, ORGLA07G0126500, ORGLA07G0127300, ORGLA07G0127700, ORGLA07G0128600, ORGLA07G0129000,
ORGLA07G0130300, ORGLA07G0130400, ORGLA07G0131200, ORGLA07G0132500, ORGLA07G0132900, ORGLA07G0134000, ORGLA07G0135900, ORGLA07G0136100, ORGLA07G0137300, ORGLA07G0139300, ORGLA07G0141200, ORGLA07G0141300, ORGLA07G0142200, ORGLA07G0142300, ORGLA07G0142900, ORGLA07G0143900, ORGLA07G0144200, ORGLA07G0145300, ORGLA07G0145500, ORGLA07G0147400, ORGLA07G0147600, ORGLA07G0148500, ORGLA07G0148900, ORGLA07G0149000, ORGLA07G0149100,
ORGLA07G0149200, ORGLA07G0149400, ORGLA07G0151400, ORGLA07G0151900, ORGLA07G0152200, ORGLA07G0153000, ORGLA07G0153200, ORGLA07G0153400, ORGLA07G0153600, ORGLA07G0154200, ORGLA07G0154600, ORGLA07G0154800, ORGLA07G0154900, ORGLA07G0155200, ORGLA07G0156400, ORGLA07G0156600, ORGLA07G0157100, ORGLA07G0157800, ORGLA07G0158200, ORGLA07G0158500, ORGLA07G0158600, ORGLA07G0158700, ORGLA07G0160100, ORGLA07G0161600, ORGLA07G0161900,
ORGLA07G0162000, ORGLA07G0162300, ORGLA07G0163900, ORGLA07G0164700, ORGLA07G0165500, ORGLA07G0166200, ORGLA07G0166400, ORGLA07G0166600, ORGLA07G0166700, ORGLA07G0166800, ORGLA07G0167000, ORGLA07G0167400, ORGLA07G0167500, ORGLA07G0168000, ORGLA07G0168900, ORGLA07G0169000, ORGLA07G0169500, ORGLA07G0170100, ORGLA07G0170300, ORGLA07G0170400, ORGLA07G0170900, ORGLA07G0171500, ORGLA07G0171900, ORGLA07G0172500, ORGLA07G0173500,
ORGLA07G0174100, ORGLA07G0174300, ORGLA07G0175100, ORGLA07G0175600, ORGLA07G0176000, ORGLA07G0176400, ORGLA07G0177900, ORGLA07G0179300, ORGLA07G0180300, ORGLA07G0180800, ORGLA07G0181200, ORGLA07G0181900, ORGLA07G0182200, ORGLA07G0182400, ORGLA07G0182600, ORGLA07G0183300, ORGLA07G0183400, ORGLA07G0183900, ORGLA07G0184000, ORGLA07G0184700, ORGLA07G0184800, ORGLA07G0185000, ORGLA07G0185100, ORGLA07G0185200, ORGLA07G0185300,
ORGLA07G0186400, ORGLA07G0186600, ORGLA07G0187300, ORGLA07G0188200, ORGLA07G0189600, ORGLA07G0189900, ORGLA07G0191600, ORGLA07G0191900, ORGLA07G0192100, ORGLA07G0193100, ORGLA07G0193400, ORGLA07G0193700, ORGLA07G0193800, ORGLA07G0194200, ORGLA07G0194400, ORGLA07G0194700, ORGLA07G0195000, ORGLA07G0195300, ORGLA07G0195400, ORGLA07G0196100, ORGLA07G0196200, ORGLA07G0196700, ORGLA07G0197200, ORGLA07G0198900, ORGLA07G0200800,
ORGLA07G0201500, ORGLA07G0201600, ORGLA07G0201800, ORGLA07G0201900, ORGLA07G0202100, ORGLA07G0203000, ORGLA07G0203600, ORGLA07G0203900, ORGLA07G0204400, ORGLA07G0204900, ORGLA07G0206400, ORGLA07G0207100, ORGLA07G0207700, ORGLA07G0208700, ORGLA07G0208900, ORGLA07G0209400, ORGLA07G0209500, ORGLA07G0210100, ORGLA07G0210300, ORGLA07G0210500, ORGLA07G0210800, ORGLA07G0210900, ORGLA07G0211100, ORGLA07G0211700, ORGLA07G0211800,
ORGLA07G0214200, ORGLA07G0214400, ORGLA07G0214500, ORGLA07G0215700, ORGLA07G0216000, ORGLA07G0216300, ORGLA07G0216700, ORGLA07G0216900, ORGLA07G0217200, ORGLA07G0217300, ORGLA07G0217400, ORGLA07G0217500, ORGLA07G0217600, ORGLA07G0217800, ORGLA07G0218500, ORGLA07G0221800, ORGLA07G0223200, ORGLA07G0223700, ORGLA07G0227400, ORGLA07G0231300, ORGLA07G0231900, ORGLA07G0235500, ORGLA07G0236600, ORGLA07G0236900, ORGLA07G0237700,
ORGLA07G0238400, ORGLA07G0238900, ORGLA07G0239000, ORGLA07G0243200, ORGLA07G0243600, ORGLA07G0243700, ORGLA07G0243800, ORGLA07G0244400, ORGLA07G0244900, ORGLA07G0245300, ORGLA07G0245500, ORGLA07G0245800, ORGLA07G0245900, ORGLA07G0246000, ORGLA07G0246200, ORGLA07G0249400, ORGLA07G0249600, ORGLA07G0250000, ORGLA07G0250800, ORGLA07G0250900, ORGLA07G0251000, ORGLA07G0251100, ORGLA07G0251400, ORGLA07G0251700, ORGLA07G0254200,
ORGLA07G0255600, ORGLA07G0258300, ORGLA07G0258600, ORGLA07G0259300, ORGLA07G0259500, ORGLA07G0259900, ORGLA07G0260200, ORGLA07G0260400, ORGLA07G0261600, ORGLA07G0261700, ORGLA07G0264100, ORGLA07G0264500, ORGLA07G0265200, ORGLA07G0266300, ORGLA07G0266400, ORGLA07G0267300, ORGLA07G0268500, ORGLA08G0000200, ORGLA08G0000300, ORGLA08G0000500, ORGLA08G0001200, ORGLA08G0001900, ORGLA08G0002000, ORGLA08G0002900, ORGLA08G0003100,
ORGLA08G0003300, ORGLA08G0003700, ORGLA08G0003800, ORGLA08G0004200, ORGLA08G0004600, ORGLA08G0005300, ORGLA08G0005400, ORGLA08G0005500, ORGLA08G0005700, ORGLA08G0005800, ORGLA08G0005900, ORGLA08G0006500, ORGLA08G0006700, ORGLA08G0007000, ORGLA08G0008600, ORGLA08G0010800, ORGLA08G0010900, ORGLA08G0011200, ORGLA08G0012100, ORGLA08G0012200, ORGLA08G0012400, ORGLA08G0013500, ORGLA08G0014000, ORGLA08G0015700, ORGLA08G0016100,
ORGLA08G0018500, ORGLA08G0019500, ORGLA08G0019700, ORGLA08G0020100, ORGLA08G0021600, ORGLA08G0022500, ORGLA08G0023600, ORGLA08G0023800, ORGLA08G0024000, ORGLA08G0024100, ORGLA08G0024200, ORGLA08G0024300, ORGLA08G0024400, ORGLA08G0025800, ORGLA08G0025900, ORGLA08G0027200, ORGLA08G0027300, ORGLA08G0027600, ORGLA08G0028500, ORGLA08G0028700, ORGLA08G0029000, ORGLA08G0029700, ORGLA08G0029800, ORGLA08G0030300, ORGLA08G0030500,
ORGLA08G0031600, ORGLA08G0032500, ORGLA08G0032600, ORGLA08G0033200, ORGLA08G0034600, ORGLA08G0034700, ORGLA08G0036600, ORGLA08G0037200, ORGLA08G0037400, ORGLA08G0040300, ORGLA08G0040500, ORGLA08G0040800, ORGLA08G0040900, ORGLA08G0041000, ORGLA08G0041300, ORGLA08G0041600, ORGLA08G0041900, ORGLA08G0042800, ORGLA08G0043100, ORGLA08G0044500, ORGLA08G0045000, ORGLA08G0045600, ORGLA08G0045900, ORGLA08G0046400, ORGLA08G0047200,
ORGLA08G0049500, ORGLA08G0052300, ORGLA08G0054100, ORGLA08G0057000, ORGLA08G0060200, ORGLA08G0061200, ORGLA08G0063300, ORGLA08G0063400, ORGLA08G0063900, ORGLA08G0064600, ORGLA08G0064700, ORGLA08G0064900, ORGLA08G0066300, ORGLA08G0066600, ORGLA08G0066900, ORGLA08G0067100, ORGLA08G0067400, ORGLA08G0068500, ORGLA08G0070200, ORGLA08G0070400, ORGLA08G0071600, ORGLA08G0071700, ORGLA08G0072700, ORGLA08G0073000, ORGLA08G0075000,
ORGLA08G0075700, ORGLA08G0076300, ORGLA08G0076900, ORGLA08G0077900, ORGLA08G0078300, ORGLA08G0078500, ORGLA08G0079500, ORGLA08G0080800, ORGLA08G0081200, ORGLA08G0081600, ORGLA08G0082400, ORGLA08G0084700, ORGLA08G0086600, ORGLA08G0088200, ORGLA08G0089500, ORGLA08G0091300, ORGLA08G0091600, ORGLA08G0092100, ORGLA08G0092300, ORGLA08G0094600, ORGLA08G0097600, ORGLA08G0097700, ORGLA08G0098600, ORGLA08G0100700, ORGLA08G0101000,
ORGLA08G0101700, ORGLA08G0101800, ORGLA08G0101900, ORGLA08G0103000, ORGLA08G0104700, ORGLA08G0105200, ORGLA08G0107000, ORGLA08G0107700, ORGLA08G0107800, ORGLA08G0108600, ORGLA08G0110000, ORGLA08G0111900, ORGLA08G0112100, ORGLA08G0112300, ORGLA08G0113000, ORGLA08G0113500, ORGLA08G0116200, ORGLA08G0116500, ORGLA08G0116700, ORGLA08G0118100, ORGLA08G0118400, ORGLA08G0118500, ORGLA08G0118600, ORGLA08G0120200, ORGLA08G0120400,
ORGLA08G0120800, ORGLA08G0122500, ORGLA08G0123300, ORGLA08G0123400, ORGLA08G0124600, ORGLA08G0125300, ORGLA08G0125500, ORGLA08G0125800, ORGLA08G0126800, ORGLA08G0127600, ORGLA08G0128600, ORGLA08G0130700, ORGLA08G0131200, ORGLA08G0132700, ORGLA08G0134100, ORGLA08G0134900, ORGLA08G0135000, ORGLA08G0135300, ORGLA08G0135500, ORGLA08G0135800, ORGLA08G0137300, ORGLA08G0137400, ORGLA08G0138000, ORGLA08G0138400, ORGLA08G0138500,
ORGLA08G0139800, ORGLA08G0140200, ORGLA08G0140300, ORGLA08G0140500, ORGLA08G0140800, ORGLA08G0140900, ORGLA08G0143500, ORGLA08G0143700, ORGLA08G0144300, ORGLA08G0144600, ORGLA08G0144700, ORGLA08G0146000, ORGLA08G0146600, ORGLA08G0146800, ORGLA08G0148400, ORGLA08G0148500, ORGLA08G0150100, ORGLA08G0150300, ORGLA08G0150400, ORGLA08G0151000, ORGLA08G0152800, ORGLA08G0153600, ORGLA08G0153700, ORGLA08G0154100, ORGLA08G0154700,
ORGLA08G0155100, ORGLA08G0157300, ORGLA08G0157400, ORGLA08G0157600, ORGLA08G0157800, ORGLA08G0158600, ORGLA08G0158700, ORGLA08G0159100, ORGLA08G0159300, ORGLA08G0159500, ORGLA08G0159900, ORGLA08G0160400, ORGLA08G0161100, ORGLA08G0161600, ORGLA08G0161800, ORGLA08G0162000, ORGLA08G0162900, ORGLA08G0163400, ORGLA08G0163900, ORGLA08G0164700, ORGLA08G0168000, ORGLA08G0168200, ORGLA08G0168500, ORGLA08G0170400, ORGLA08G0170600,
ORGLA08G0170900, ORGLA08G0171100, ORGLA08G0171600, ORGLA08G0173100, ORGLA08G0173200, ORGLA08G0173400, ORGLA08G0173500, ORGLA08G0173700, ORGLA08G0175100, ORGLA08G0176900, ORGLA08G0177200, ORGLA08G0177900, ORGLA08G0178800, ORGLA08G0179000, ORGLA08G0179400, ORGLA08G0179600, ORGLA08G0179800, ORGLA08G0180600, ORGLA08G0180800, ORGLA08G0181700, ORGLA08G0184000, ORGLA08G0184100, ORGLA08G0184200, ORGLA08G0184700, ORGLA08G0187100,
ORGLA08G0187300, ORGLA08G0187600, ORGLA08G0187700, ORGLA08G0189100, ORGLA08G0189200, ORGLA08G0189700, ORGLA08G0189800, ORGLA08G0190400, ORGLA08G0191500, ORGLA08G0191900, ORGLA08G0192600, ORGLA08G0192800, ORGLA08G0192900, ORGLA08G0199700, ORGLA08G0199900, ORGLA08G0201900, ORGLA08G0203000, ORGLA08G0208900, ORGLA08G0211200, ORGLA08G0212400, ORGLA08G0212600, ORGLA08G0215200, ORGLA08G0216000, ORGLA08G0216200, ORGLA08G0216700,
ORGLA08G0216800, ORGLA08G0218600, ORGLA08G0218900, ORGLA08G0219000, ORGLA08G0219300, ORGLA08G0220300, ORGLA08G0220600, ORGLA08G0221200, ORGLA08G0222100, ORGLA08G0222400, ORGLA08G0222700, ORGLA08G0223200, ORGLA08G0223600, ORGLA08G0224100, ORGLA08G0224700, ORGLA08G0225500, ORGLA08G0225800, ORGLA08G0226100, ORGLA08G0227000, ORGLA08G0227400, ORGLA08G0229400, ORGLA08G0229500, ORGLA08G0229600, ORGLA08G0230800, ORGLA08G0232000,
ORGLA08G0232100, ORGLA08G0232200, ORGLA08G0232300, ORGLA08G0232400, ORGLA08G0234300, ORGLA08G0234400, ORGLA08G0235300, ORGLA08G0236400, ORGLA08G0236500, ORGLA09G0000600, ORGLA09G0000700, ORGLA09G0000800, ORGLA09G0001400, ORGLA09G0001900, ORGLA09G0006100, ORGLA09G0011900, ORGLA09G0012600, ORGLA09G0013000, ORGLA09G0013100, ORGLA09G0013200, ORGLA09G0013300, ORGLA09G0013700, ORGLA09G0014000, ORGLA09G0014400, ORGLA09G0016400,
ORGLA09G0016600, ORGLA09G0017500, ORGLA09G0020200, ORGLA09G0020300, ORGLA09G0021300, ORGLA09G0022300, ORGLA09G0022500, ORGLA09G0023500, ORGLA09G0025000, ORGLA09G0026300, ORGLA09G0027000, ORGLA09G0027800, ORGLA09G0027900, ORGLA09G0028300, ORGLA09G0029700, ORGLA09G0030500, ORGLA09G0032100, ORGLA09G0033300, ORGLA09G0033600, ORGLA09G0033900, ORGLA09G0034400, ORGLA09G0034700, ORGLA09G0035300, ORGLA09G0035400, ORGLA09G0035800,
ORGLA09G0039200, ORGLA09G0041700, ORGLA09G0041800, ORGLA09G0042800, ORGLA09G0047400, ORGLA09G0048100, ORGLA09G0049800, ORGLA09G0050900, ORGLA09G0052800, ORGLA09G0052900, ORGLA09G0054200, ORGLA09G0054300, ORGLA09G0054900, ORGLA09G0055700, ORGLA09G0055800, ORGLA09G0056500, ORGLA09G0057100, ORGLA09G0057700, ORGLA09G0058500, ORGLA09G0059100, ORGLA09G0059500, ORGLA09G0060300, ORGLA09G0060600, ORGLA09G0061200, ORGLA09G0062600,
ORGLA09G0063300, ORGLA09G0063600, ORGLA09G0063900, ORGLA09G0064000, ORGLA09G0068100, ORGLA09G0071700, ORGLA09G0072100, ORGLA09G0073300, ORGLA09G0073600, ORGLA09G0073700, ORGLA09G0074400, ORGLA09G0074600, ORGLA09G0075400, ORGLA09G0075600, ORGLA09G0076200, ORGLA09G0076300, ORGLA09G0076400, ORGLA09G0076700, ORGLA09G0077200, ORGLA09G0077400, ORGLA09G0077700, ORGLA09G0078800, ORGLA09G0079300, ORGLA09G0079700, ORGLA09G0079800,
ORGLA09G0083700, ORGLA09G0084300, ORGLA09G0084400, ORGLA09G0085000, ORGLA09G0085500, ORGLA09G0085900, ORGLA09G0087100, ORGLA09G0087900, ORGLA09G0088000, ORGLA09G0088300, ORGLA09G0089500, ORGLA09G0090600, ORGLA09G0091100, ORGLA09G0091200, ORGLA09G0093700, ORGLA09G0094700, ORGLA09G0095100, ORGLA09G0095200, ORGLA09G0095300, ORGLA09G0095500, ORGLA09G0096200, ORGLA09G0097200, ORGLA09G0097400, ORGLA09G0097500, ORGLA09G0099300,
ORGLA09G0099400, ORGLA09G0100400, ORGLA09G0100500, ORGLA09G0101900, ORGLA09G0102600, ORGLA09G0104400, ORGLA09G0104500, ORGLA09G0105900, ORGLA09G0106200, ORGLA09G0107000, ORGLA09G0108400, ORGLA09G0108800, ORGLA09G0109200, ORGLA09G0110400, ORGLA09G0111700, ORGLA09G0112000, ORGLA09G0113100, ORGLA09G0113300, ORGLA09G0113600, ORGLA09G0114000, ORGLA09G0114700, ORGLA09G0114800, ORGLA09G0115100, ORGLA09G0116700, ORGLA09G0117000,
ORGLA09G0118200, ORGLA09G0119900, ORGLA09G0120800, ORGLA09G0121000, ORGLA09G0121100, ORGLA09G0122400, ORGLA09G0122500, ORGLA09G0123000, ORGLA09G0123200, ORGLA09G0125900, ORGLA09G0126200, ORGLA09G0126500, ORGLA09G0127100, ORGLA09G0127700, ORGLA09G0127800, ORGLA09G0128500, ORGLA09G0128900, ORGLA09G0129200, ORGLA09G0129300, ORGLA09G0129800, ORGLA09G0129900, ORGLA09G0130000, ORGLA09G0130100, ORGLA09G0130300, ORGLA09G0131400,
ORGLA09G0133800, ORGLA09G0133900, ORGLA09G0134000, ORGLA09G0134200, ORGLA09G0135200, ORGLA09G0135800, ORGLA09G0136100, ORGLA09G0136500, ORGLA09G0137000, ORGLA09G0137500, ORGLA09G0137700, ORGLA09G0138000, ORGLA09G0138100, ORGLA09G0138300, ORGLA09G0138500, ORGLA09G0139600, ORGLA09G0141000, ORGLA09G0141900, ORGLA09G0142100, ORGLA09G0142300, ORGLA09G0142800, ORGLA09G0143100, ORGLA09G0143300, ORGLA09G0143700, ORGLA09G0143900,
ORGLA09G0144700, ORGLA09G0148300, ORGLA09G0151900, ORGLA09G0152100, ORGLA09G0152400, ORGLA09G0152500, ORGLA09G0153400, ORGLA09G0153500, ORGLA09G0153900, ORGLA09G0154100, ORGLA09G0154300, ORGLA09G0154500, ORGLA09G0154600, ORGLA09G0155800, ORGLA09G0156000, ORGLA09G0157500, ORGLA09G0157700, ORGLA09G0158000, ORGLA09G0159900, ORGLA09G0161800, ORGLA09G0162300, ORGLA09G0162800, ORGLA09G0163000, ORGLA09G0163700, ORGLA09G0164100,
ORGLA09G0164200, ORGLA09G0164900, ORGLA09G0165200, ORGLA09G0165400, ORGLA09G0166000, ORGLA09G0166200, ORGLA09G0166700, ORGLA09G0167300, ORGLA09G0167900, ORGLA09G0169300, ORGLA09G0169400, ORGLA09G0170300, ORGLA09G0170900, ORGLA09G0172000, ORGLA09G0173700, ORGLA09G0176400, ORGLA09G0181300, ORGLA09G0184200, ORGLA09G0184300, ORGLA10G0000600, ORGLA10G0002000, ORGLA10G0002800, ORGLA10G0006600, ORGLA10G0007000, ORGLA10G0008000,
ORGLA10G0008600, ORGLA10G0011900, ORGLA10G0014700, ORGLA10G0016100, ORGLA10G0018800, ORGLA10G0018900, ORGLA10G0020000, ORGLA10G0021400, ORGLA10G0021500, ORGLA10G0021800, ORGLA10G0024600, ORGLA10G0028500, ORGLA10G0028600, ORGLA10G0028900, ORGLA10G0029900, ORGLA10G0030100, ORGLA10G0030300, ORGLA10G0031900, ORGLA10G0033100, ORGLA10G0034800, ORGLA10G0036200, ORGLA10G0037300, ORGLA10G0037400, ORGLA10G0038300, ORGLA10G0040000,
ORGLA10G0042600, ORGLA10G0043100, ORGLA10G0044900, ORGLA10G0045100, ORGLA10G0046400, ORGLA10G0047300, ORGLA10G0047500, ORGLA10G0047700, ORGLA10G0048900, ORGLA10G0049500, ORGLA10G0051600, ORGLA10G0052400, ORGLA10G0055400, ORGLA10G0064100, ORGLA10G0064200, ORGLA10G0064800, ORGLA10G0067600, ORGLA10G0068100, ORGLA10G0069200, ORGLA10G0071200, ORGLA10G0072800, ORGLA10G0074500, ORGLA10G0074800, ORGLA10G0078400, ORGLA10G0078900,
ORGLA10G0080500, ORGLA10G0081900, ORGLA10G0082000, ORGLA10G0082100, ORGLA10G0083500, ORGLA10G0083900, ORGLA10G0084500, ORGLA10G0084600, ORGLA10G0085300, ORGLA10G0086200, ORGLA10G0086400, ORGLA10G0087500, ORGLA10G0088000, ORGLA10G0090200, ORGLA10G0094500, ORGLA10G0095100, ORGLA10G0095200, ORGLA10G0098100, ORGLA10G0098300, ORGLA10G0100500, ORGLA10G0101500, ORGLA10G0102700, ORGLA10G0102800, ORGLA10G0103800, ORGLA10G0107100,
ORGLA10G0107200, ORGLA10G0107300, ORGLA10G0107400, ORGLA10G0107800, ORGLA10G0107900, ORGLA10G0108100, ORGLA10G0109800, ORGLA10G0110900, ORGLA10G0112000, ORGLA10G0112100, ORGLA10G0112400, ORGLA10G0112600, ORGLA10G0113000, ORGLA10G0113300, ORGLA10G0113400, ORGLA10G0113500, ORGLA10G0114400, ORGLA10G0114800, ORGLA10G0115300, ORGLA10G0115500, ORGLA10G0115700, ORGLA10G0116600, ORGLA10G0117300, ORGLA10G0117400, ORGLA10G0118900,
ORGLA10G0119700, ORGLA10G0120000, ORGLA10G0123100, ORGLA10G0123400, ORGLA10G0124100, ORGLA10G0124600, ORGLA10G0125100, ORGLA10G0125700, ORGLA10G0126300, ORGLA10G0127400, ORGLA10G0127500, ORGLA10G0127600, ORGLA10G0127900, ORGLA10G0128000, ORGLA10G0128800, ORGLA10G0129500, ORGLA10G0129900, ORGLA10G0130000, ORGLA10G0130200, ORGLA10G0131000, ORGLA10G0131300, ORGLA10G0131400, ORGLA10G0132400, ORGLA10G0132500, ORGLA10G0132600,
ORGLA10G0133100, ORGLA10G0133500, ORGLA10G0134400, ORGLA10G0135000, ORGLA10G0135600, ORGLA10G0136100, ORGLA10G0136200, ORGLA10G0136700, ORGLA10G0137200, ORGLA10G0137300, ORGLA10G0137400, ORGLA10G0137900, ORGLA10G0138600, ORGLA10G0138900, ORGLA10G0139000, ORGLA10G0140700, ORGLA10G0140800, ORGLA10G0141000, ORGLA10G0141400, ORGLA10G0141600, ORGLA10G0141700, ORGLA10G0141800, ORGLA10G0142900, ORGLA10G0143700, ORGLA10G0143800,
ORGLA10G0143900, ORGLA10G0144200, ORGLA10G0144900, ORGLA10G0145100, ORGLA10G0145200, ORGLA10G0145400, ORGLA10G0146000, ORGLA10G0146400, ORGLA10G0146500, ORGLA10G0146600, ORGLA10G0146700, ORGLA10G0146800, ORGLA10G0146900, ORGLA10G0147800, ORGLA10G0148000, ORGLA10G0150300, ORGLA10G0150800, ORGLA10G0150900, ORGLA10G0151200, ORGLA10G0151700, ORGLA10G0152000, ORGLA10G0161700, ORGLA10G0165400, ORGLA10G0167900, ORGLA10G0168200,
ORGLA11G0003300, ORGLA11G0003800, ORGLA11G0005800, ORGLA11G0006000, ORGLA11G0006300, ORGLA11G0006400, ORGLA11G0008000, ORGLA11G0008800, ORGLA11G0008900, ORGLA11G0009700, ORGLA11G0010400, ORGLA11G0010800, ORGLA11G0011800, ORGLA11G0012700, ORGLA11G0013100, ORGLA11G0013200, ORGLA11G0014700, ORGLA11G0018000, ORGLA11G0019200, ORGLA11G0019600, ORGLA11G0020400, ORGLA11G0022000, ORGLA11G0023200, ORGLA11G0027900, ORGLA11G0028200,
ORGLA11G0028500, ORGLA11G0028600, ORGLA11G0028900, ORGLA11G0029000, ORGLA11G0029100, ORGLA11G0030500, ORGLA11G0030600, ORGLA11G0032100, ORGLA11G0032200, ORGLA11G0032700, ORGLA11G0033000, ORGLA11G0033100, ORGLA11G0033300, ORGLA11G0034000, ORGLA11G0034100, ORGLA11G0034400, ORGLA11G0035000, ORGLA11G0039400, ORGLA11G0039600, ORGLA11G0039900, ORGLA11G0040500, ORGLA11G0040900, ORGLA11G0041000, ORGLA11G0041300, ORGLA11G0041600,
ORGLA11G0042400, ORGLA11G0042500, ORGLA11G0044300, ORGLA11G0044400, ORGLA11G0044700, ORGLA11G0045100, ORGLA11G0045200, ORGLA11G0045300, ORGLA11G0046600, ORGLA11G0047000, ORGLA11G0047300, ORGLA11G0047800, ORGLA11G0048000, ORGLA11G0048100, ORGLA11G0048200, ORGLA11G0051800, ORGLA11G0052000, ORGLA11G0052200, ORGLA11G0052500, ORGLA11G0052800, ORGLA11G0054000, ORGLA11G0054200, ORGLA11G0055900, ORGLA11G0056000, ORGLA11G0057200,
ORGLA11G0058900, ORGLA11G0059400, ORGLA11G0061000, ORGLA11G0062000, ORGLA11G0062400, ORGLA11G0062900, ORGLA11G0063000, ORGLA11G0063800, ORGLA11G0064700, ORGLA11G0066800, ORGLA11G0068900, ORGLA11G0070100, ORGLA11G0070500, ORGLA11G0073200, ORGLA11G0073400, ORGLA11G0078500, ORGLA11G0080800, ORGLA11G0080900, ORGLA11G0081000, ORGLA11G0082100, ORGLA11G0082200, ORGLA11G0088800, ORGLA11G0090100, ORGLA11G0091900, ORGLA11G0093800,
ORGLA11G0094000, ORGLA11G0094300, ORGLA11G0100100, ORGLA11G0100800, ORGLA11G0101100, ORGLA11G0103300, ORGLA11G0104500, ORGLA11G0104900, ORGLA11G0105900, ORGLA11G0108500, ORGLA11G0108600, ORGLA11G0109000, ORGLA11G0113100, ORGLA11G0113500, ORGLA11G0113800, ORGLA11G0116300, ORGLA11G0116600, ORGLA11G0117400, ORGLA11G0117500, ORGLA11G0119700, ORGLA11G0121700, ORGLA11G0122000, ORGLA11G0124900, ORGLA11G0125000, ORGLA11G0128700,
ORGLA11G0129500, ORGLA11G0130200, ORGLA11G0130900, ORGLA11G0131500, ORGLA11G0131700, ORGLA11G0131900, ORGLA11G0132700, ORGLA11G0133000, ORGLA11G0133800, ORGLA11G0134500, ORGLA11G0134800, ORGLA11G0139700, ORGLA11G0141200, ORGLA11G0141300, ORGLA11G0141500, ORGLA11G0141700, ORGLA11G0141800, ORGLA11G0142200, ORGLA11G0142400, ORGLA11G0143000, ORGLA11G0146400, ORGLA11G0146700, ORGLA11G0148300, ORGLA11G0148600, ORGLA11G0150300,
ORGLA11G0151500, ORGLA11G0152300, ORGLA11G0153800, ORGLA11G0154000, ORGLA11G0154100, ORGLA11G0158400, ORGLA11G0160700, ORGLA11G0161300, ORGLA11G0162200, ORGLA11G0162300, ORGLA11G0164500, ORGLA11G0165400, ORGLA11G0166400, ORGLA11G0168100, ORGLA11G0168900, ORGLA11G0169100, ORGLA11G0171700, ORGLA11G0174900, ORGLA11G0175000, ORGLA11G0175100, ORGLA11G0175600, ORGLA11G0177500, ORGLA11G0179800, ORGLA11G0180200, ORGLA11G0183200,
ORGLA11G0184900, ORGLA11G0188200, ORGLA11G0189800, ORGLA11G0197400, ORGLA11G0198500, ORGLA11G0199000, ORGLA11G0199900, ORGLA11G0201300, ORGLA11G0202700, ORGLA11G0212800, ORGLA11G0213200, ORGLA11G0213500, ORGLA11G0213700, ORGLA11G0215300, ORGLA11G0221400, ORGLA11G0221500, ORGLA12G0000200, ORGLA12G0000300, ORGLA12G0000500, ORGLA12G0001500, ORGLA12G0001700, ORGLA12G0002500, ORGLA12G0003100, ORGLA12G0004200, ORGLA12G0004300,
ORGLA12G0004400, ORGLA12G0005200, ORGLA12G0007100, ORGLA12G0008200, ORGLA12G0008300, ORGLA12G0008500, ORGLA12G0009300, ORGLA12G0011500, ORGLA12G0011900, ORGLA12G0012000, ORGLA12G0012600, ORGLA12G0015200, ORGLA12G0015600, ORGLA12G0016400, ORGLA12G0018000, ORGLA12G0020500, ORGLA12G0020800, ORGLA12G0020900, ORGLA12G0021200, ORGLA12G0022000, ORGLA12G0022400, ORGLA12G0023800, ORGLA12G0024600, ORGLA12G0025400, ORGLA12G0026000,
ORGLA12G0026500, ORGLA12G0026900, ORGLA12G0027000, ORGLA12G0027300, ORGLA12G0028300, ORGLA12G0028400, ORGLA12G0028500, ORGLA12G0029500, ORGLA12G0030100, ORGLA12G0031400, ORGLA12G0032300, ORGLA12G0032400, ORGLA12G0032800, ORGLA12G0033000, ORGLA12G0033200, ORGLA12G0034300, ORGLA12G0034600, ORGLA12G0034800, ORGLA12G0036000, ORGLA12G0037200, ORGLA12G0037500, ORGLA12G0037900, ORGLA12G0039100, ORGLA12G0039200, ORGLA12G0039600,
ORGLA12G0039900, ORGLA12G0040400, ORGLA12G0041300, ORGLA12G0042600, ORGLA12G0042700, ORGLA12G0043100, ORGLA12G0043200, ORGLA12G0043700, ORGLA12G0043800, ORGLA12G0044200, ORGLA12G0045300, ORGLA12G0046500, ORGLA12G0046600, ORGLA12G0047000, ORGLA12G0047100, ORGLA12G0049900, ORGLA12G0050500, ORGLA12G0051500, ORGLA12G0051900, ORGLA12G0052100, ORGLA12G0052500, ORGLA12G0053300, ORGLA12G0053500, ORGLA12G0054300, ORGLA12G0055100,
ORGLA12G0055200, ORGLA12G0057100, ORGLA12G0060100, ORGLA12G0061100, ORGLA12G0061300, ORGLA12G0061700, ORGLA12G0065000, ORGLA12G0067400, ORGLA12G0067700, ORGLA12G0068300, ORGLA12G0068400, ORGLA12G0069000, ORGLA12G0071700, ORGLA12G0072800, ORGLA12G0073000, ORGLA12G0074500, ORGLA12G0074600, ORGLA12G0075000, ORGLA12G0075200, ORGLA12G0075400, ORGLA12G0075600, ORGLA12G0076000, ORGLA12G0077700, ORGLA12G0078200, ORGLA12G0078700,
ORGLA12G0079300, ORGLA12G0080400, ORGLA12G0083300, ORGLA12G0083400, ORGLA12G0083900, ORGLA12G0085800, ORGLA12G0086500, ORGLA12G0086800, ORGLA12G0086900, ORGLA12G0088700, ORGLA12G0091300, ORGLA12G0096300, ORGLA12G0096700, ORGLA12G0098100, ORGLA12G0099500, ORGLA12G0099700, ORGLA12G0104100, ORGLA12G0108100, ORGLA12G0109100, ORGLA12G0109400, ORGLA12G0112400, ORGLA12G0112500, ORGLA12G0113000, ORGLA12G0113600, ORGLA12G0113900,
ORGLA12G0114100, ORGLA12G0114300, ORGLA12G0114400, ORGLA12G0115400, ORGLA12G0115700, ORGLA12G0116800, ORGLA12G0116900, ORGLA12G0117000, ORGLA12G0117100, ORGLA12G0117300, ORGLA12G0117600, ORGLA12G0118300, ORGLA12G0118600, ORGLA12G0120300, ORGLA12G0120500, ORGLA12G0120700, ORGLA12G0121000, ORGLA12G0124300, ORGLA12G0124400, ORGLA12G0125600, ORGLA12G0126000, ORGLA12G0126300, ORGLA12G0128100, ORGLA12G0128300, ORGLA12G0129700,
ORGLA12G0130000, ORGLA12G0130300, ORGLA12G0132900, ORGLA12G0133100, ORGLA12G0133200, ORGLA12G0133500, ORGLA12G0133800, ORGLA12G0134100, ORGLA12G0135200, ORGLA12G0135300, ORGLA12G0135900, ORGLA12G0136500, ORGLA12G0137500, ORGLA12G0137800, ORGLA12G0138000, ORGLA12G0139800, ORGLA12G0139900, ORGLA12G0140300, ORGLA12G0141000, ORGLA12G0141500, ORGLA12G0141900, ORGLA12G0144000, ORGLA12G0144100, ORGLA12G0144200, ORGLA12G0144700,
ORGLA12G0146400, ORGLA12G0146500, ORGLA12G0146600, ORGLA12G0146800, ORGLA12G0147400, ORGLA12G0147700, ORGLA12G0148000, ORGLA12G0148300, ORGLA12G0148800, ORGLA12G0148900, ORGLA12G0150000, ORGLA12G0150500, ORGLA12G0151100, ORGLA12G0152000, ORGLA12G0153000, ORGLA12G0153300, ORGLA12G0153600, ORGLA12G0154500, ORGLA12G0154700, ORGLA12G0155200, ORGLA12G0155900, ORGLA12G0156400, ORGLA12G0156900, ORGLA12G0157400, ORGLA12G0157900,
ORGLA12G0159500, ORGLA12G0160800, ORGLA12G0160900, ORGLA12G0161000, ORGLA12G0161100, ORGLA12G0161300, ORGLA12G0163200, ORGLA12G0164200, ORGLA12G0164400, ORGLA12G0164500, ORGLA12G0165800, ORGLA12G0166400, ORGLA12G0167300, ORGLA12G0167400, ORGLA12G0169500, ORGLA12G0170300, ORGLA12G0170700, ORGLA12G0170800, ORGLA12G0172400, ORGLA12G0172600, ORGLA12G0172900, ORGLA12G0173100, ORGLA12G0173500, ORGLA12G0173800, ORGLA12G0174800,
ORGLA12G0175400, ORGLA12G0176700, ORGLA12G0176800, ORGLA12G0181000, ORGLA12G0182800, ORGLA12G0184300, ORGLA12G0186000, ORGLA12G0189900, ORGLA12G0190700, ORGLA12G0190800, ORGLA12G0196500, ORGLA12G0196700, ORGLA12G0197200, ORGLA12G0197500, ORGLA12G0198000, ORGLA12G0199700, ORGLA12G0199900, ORGLA12G0200500, ORGLA12G0201100, ORGLA12G0201200, ORGLA12G0201700, ORGLA12G0201800, ORGLA12G0202000, ORGLA12G0202200, ORGLA12G0202600,
ORGLA12G0203400, ORGLA12G0203600, ORGLA12G0203700, ORGLA12G0205100, RBCS, TOP6A
